Photosystem I in Fimbriimonas ginsengisoli Gsoil 348 GSoil 348

Genome GCF_000724625.1 (Other_Bacteria); 1 of 17 orthologous groups present.

- Ycf3, Photosystem I assembly protein Ycf3, contains TPR repeats (COG5713): OP10G_RS17115 (WP_025229217.1, 937 aa), OP10G_RS22200 (WP_084179662.1, 725 aa)
Not found in this genome: PsaA (COG5701), PsaB (COG5702), PsaC (COG5703), PsaD (COG5704), PsaE (COG5705), PsaF (COG5706), PsaI (COG5707), PsaJ (COG5708), PsaK (COG5709), PsaL (COG5710), PsaM (COG5711), Ycf4 (COG5712), Ycf37 (COG5714), Ycf33 (COG5715), LHCA5 (COG5743), PsaX (COG5745)
